Glycolysis in Streptomyces bingchenggensis BCW 1
Subsystem of EMBL GEMs Streptomyces bingchenggensis BCW 1, a genome-scale metabolic model of Streptomyces bingchenggensis BCW 1. It holds 3 reactions and 2 genes.
The model file names no subsystems; reactions are grouped by the subsystem or pathway that their identifiers have in BiGG, VMH, KEGG or MetaCyc, so a group may be only a fragment of its pathway.

- ATP + 2 H+ + 2-Dehydro-D-gluconate -> ADP + 6-Phospho-2-dehydro-D-gluconate in the cytosol. Dehydrogluconokinase (EC 2.7.1.13), encoded by WP_043486541.1.
- NADPH + 6-Phospho-2-dehydro-D-gluconate <-> 6-Phospho-D-gluconate + 2 H+ + NADP+ in the cytosol. Phosphogluconate 2 dehydrogenase (EC 1.1.1.43), encoded by WP_014173288.1.
- FAD [cytosol] + D-Gluconate [periplasm] <-> FADH2 [cytosol] + 2-Dehydro-D-gluconate [periplasm]. GADktpp (EC 1.1.99.3), no gene assigned.